tRNA modification in Yoonia vestfoldensis SMR4r

Genome GCF_002158905.1 (Alphaproteobacteria); 38 of 67 orthologous groups present.

- DusA, tRNA-dihydrouridine synthase (COG0042; EC 1.3.1.91): LOKVESSMR4R_RS05590 (WP_087206670.1, 328 aa), LOKVESSMR4R_RS07590 (WP_204248740.1, 329 aa)
  (1) 5,6-dihydrouridine(20) in tRNA + NADP(+) = uridine(20) in tRNA + NADPH + H(+). (2) 5,6-dihydrouridine(20) in tRNA + NAD(+) = uridine(20) in tRNA + NADH + H(+)
- MiaA, tRNA A37 N6-isopentenylltransferase MiaA (COG0324; EC 2.5.1.75): LOKVESSMR4R_RS06930 (WP_237331926.1, 299 aa)
  adenosine(37) in tRNA + dimethylallyl diphosphate = N(6)-dimethylallyladenosine(37) in tRNA + diphosphate
- MiaB, tRNA A37 methylthiotransferase MiaB (COG0621; EC 2.8.4.3): LOKVESSMR4R_RS02350 (WP_087206135.1, 463 aa), LOKVESSMR4R_RS11060 (WP_087208380.1, 436 aa), LOKVESSMR4R_RS18090 (WP_087213554.1, 418 aa)
  N(6)-dimethylallyladenosine(37) in tRNA + (sulfur carrier)-SH + AH2 + 2 S-adenosyl-L-methionine = 2-methylsulfanyl-N(6)-dimethylallyladenosine(37) in tRNA + (sulfur carrier)-H + 5'-deoxyadenosine + L-methionine + A + S-adenosyl-L-homocysteine + 2 H(+)
- TsaB, tRNA A37 threonylcarbamoyladenosine modification protein TsaB (COG1214): LOKVESSMR4R_RS13790 (WP_087209452.1, 194 aa)
- TsaC, tRNA A37 threonylcarbamoyladenosine synthetase subunit TsaC/SUA5/YrdC (COG0009; EC 2.7.7.87): LOKVESSMR4R_RS14260 (WP_087209671.1, 315 aa)
  L-threonine + hydrogencarbonate + ATP = L-threonylcarbamoyladenylate + diphosphate + H2O
- TsaD, tRNA A37 threonylcarbamoyltransferase TsaD (COG0533; EC 2.3.1.234): LOKVESSMR4R_RS17335 (WP_087211292.1, 360 aa)
  L-threonylcarbamoyladenylate + adenosine(37) in tRNA = N(6)-L-threonylcarbamoyladenosine(37) in tRNA + AMP + H(+)
- TsaE, tRNA A37 threonylcarbamoyladenosine biosynthesis protein TsaE (COG0802): LOKVESSMR4R_RS17875 (WP_087211574.1, 154 aa)
- TrmB, tRNA G46 N7-methylase TrmB (COG0220; EC 2.1.1.33): LOKVESSMR4R_RS11030 (WP_087208373.1, 237 aa)
  guanosine(46) in tRNA + S-adenosyl-L-methionine = N(7)-methylguanosine(46) in tRNA + S-adenosyl-L-homocysteine
- TrmD, tRNA G37 N-methylase TrmD (COG0336; EC 2.1.1.228): LOKVESSMR4R_RS13510 (WP_087209307.1, 266 aa)
  guanosine(37) in tRNA + S-adenosyl-L-methionine = N(1)-methylguanosine(37) in tRNA + S-adenosyl-L-homocysteine + H(+)
- MnmA, tRNA U34 2-thiouridine synthase MnmA/TrmU, contains the PP-loop ATPase domain (COG0482; EC 2.8.1.13): LOKVESSMR4R_RS07250 (WP_087207060.1, 379 aa)
  S-sulfanyl-L-cysteinyl-[protein] + uridine(34) in tRNA + AH2 + ATP = 2-thiouridine(34) in tRNA + L-cysteinyl-[protein] + A + AMP + diphosphate + H(+)
- MnmC, tRNA U34 5-methylaminomethyl-2-thiouridine-forming methyltransferase MnmC (COG4121; EC 2.1.1.61): LOKVESSMR4R_RS14080 (WP_087209586.1, 226 aa)
  5-aminomethyl-2-thiouridine(34) in tRNA + S-adenosyl-L-methionine = 5-methylaminomethyl-2-thiouridine(34) in tRNA + S-adenosyl-L-homocysteine + H(+)
- MnmE, tRNA U34 5-carboxymethylaminomethyl modifying GTPase MnmE/TrmE (COG0486): LOKVESSMR4R_RS17765 (WP_087211506.1, 426 aa)
- MnmG, tRNA U34 5-carboxymethylaminomethyl modifying enzyme MnmG/GidA (COG0445): LOKVESSMR4R_RS17760 (WP_087211504.1, 623 aa)
- PcnB, tRNA nucleotidyltransferase/poly(A) polymerase (COG0617; EC 2.7.7.72): LOKVESSMR4R_RS17665 (WP_087211462.1, 380 aa)
  a tRNA precursor + 2 CTP + ATP = a tRNA with a 3' CCA end + 3 diphosphate
- QueA, S-adenosylmethionine:tRNA-ribosyltransferase-isomerase (queuine synthetase) (COG0809; EC 2.4.99.17): LOKVESSMR4R_RS05975 (WP_087206736.1, 351 aa)
  7-aminomethyl-7-carbaguanosine(34) in tRNA + S-adenosyl-L-methionine = epoxyqueuosine(34) in tRNA + adenine + L-methionine + 2 H(+)
- QueC, 7-cyano-7-deazaguanine synthase (queuosine biosynthesis) (COG0603; EC 6.3.4.20): LOKVESSMR4R_RS00370 (WP_087205709.1, 232 aa)
  7-carboxy-7-carbaguanine + NH4(+) + 2 ATP = 7-cyano-7-carbaguanine + 2 AMP + 2 diphosphate + 2 H(+)
- QueD, 6-pyruvoyl-tetrahydropterin synthase (COG0720; EC 4.1.2.50): LOKVESSMR4R_RS00365 (WP_087205707.1, 118 aa)
  7,8-dihydroneopterin 3'-triphosphate + H2O = 6-carboxy-5,6,7,8-tetrahydropterin + triphosphate + acetaldehyde + 2 H(+)
- QueE, 7-carboxy-7-deazaguanine synthase NrdG/QueE (COG0602; EC:4.3.99.3): LOKVESSMR4R_RS00360 (WP_087205705.1, 239 aa)
  6-carboxy-5,6,7,8-tetrahydropterin + H(+) = 7-carboxy-7-carbaguanine + NH4(+)
- QueFC, NADPH-dependent 7-cyano-7-deazaguanine reductase QueF, C-terminal domain (COG0780; EC 1.7.1.13): LOKVESSMR4R_RS00355 (WP_087205703.1, 155 aa)
  7-aminomethyl-7-carbaguanine + 2 NADP(+) = 7-cyano-7-carbaguanine + 2 NADPH + 3 H(+)
- QueG, Epoxyqueuosine reductase QueG (queuosine biosynthesis) (COG1600; EC 1.17.99.6): LOKVESSMR4R_RS16725 (WP_087210949.1, 344 aa)
  epoxyqueuosine(34) in tRNA + AH2 = queuosine(34) in tRNA + A + H2O
- SelU, tRNA 2-selenouridine synthase SelU, contains rhodanese domain (COG2603; EC 2.5.1.-): LOKVESSMR4R_RS11630 (WP_087208567.1, 350 aa)
- SpoU, tRNA G18 (ribose-2'-O)-methylase SpoU (COG0566; EC 2.1.1.34): LOKVESSMR4R_RS04770 (WP_087206540.1, 258 aa)
  guanosine(18) in tRNA + S-adenosyl-L-methionine = 2'-O-methylguanosine(18) in tRNA + S-adenosyl-L-homocysteine + H(+)
- TadA, tRNA(Arg) A34 adenosine deaminase TadA (COG0590; EC 3.5.4.33): LOKVESSMR4R_RS10760 (WP_087208274.1, 148 aa)
  adenosine(34) in tRNA + H2O + H(+) = inosine(34) in tRNA + NH4(+)
- RluF, tRNA(Tyr)-35 pseudouridylate synthase RluF (COG1187): LOKVESSMR4R_RS09975 (WP_087212996.1, 183 aa), LOKVESSMR4R_RS10765 (WP_087208276.1, 274 aa)
- Tgt, Queuine/archaeosine tRNA-ribosyltransferase (COG0343; EC 2.4.2.29): LOKVESSMR4R_RS05815 (WP_087206711.1, 376 aa)
  7-aminomethyl-7-carbaguanine + guanosine(34) in tRNA = 7-aminomethyl-7-carbaguanosine(34) in tRNA + guanine
- TilS, tRNA(Ile)-lysidine synthase TilS/MesJ or tRNA-C32 2-thiocytidine synthase TtcA (COG0037; EC 6.3.4.19;EC 2.8.1.-): LOKVESSMR4R_RS03280 (WP_087206288.1, 400 aa), LOKVESSMR4R_RS11705 (WP_087208595.1, 283 aa)
  cytidine(34) in tRNA(Ile2) + L-lysine + ATP = lysidine(34) in tRNA(Ile2) + AMP + diphosphate + H(+)
- Trm4, tRNA-C34 or C48 C5-methylase Trm4/Trm9 (COG0144; EC:2.1.1.229;EC 2.1.1.-): LOKVESSMR4R_RS06395 (WP_087206810.1, 389 aa), LOKVESSMR4R_RS18890 (WP_087212071.1, 422 aa)
  5-(carboxymethyl)uridine(34) in tRNA + S-adenosyl-L-methionine = 5-(2-methoxy-2-oxoethyl)uridine(34) in tRNA + S-adenosyl-L-homocysteine
- Trm7, tRNA-C32/G34 (ribose-2'-O)-methylase Trm7 (COG0293; EC 2.1.1.205): LOKVESSMR4R_RS06470 (WP_087206822.1, 243 aa)
  cytidine(32)/guanosine(34) in tRNA + 2 S-adenosyl-L-methionine = 2'-O-methylcytidine(32)/2'-O-methylguanosine(34) in tRNA + 2 S-adenosyl-L-homocysteine + 2 H(+)
- TrmA, tRNA/tmRNA/rRNA uracil-C5-methylase, TrmA/RlmC/RlmD family (COG2265; EC 2.1.1.35;EC 2.1.1.189;EC 2.1.1.190): LOKVESSMR4R_RS17650 (WP_087211453.1, 400 aa)
  uridine(54) in tRNA + S-adenosyl-L-methionine = 5-methyluridine(54) in tRNA + S-adenosyl-L-homocysteine + H(+); uridine(747) in 23S rRNA + S-adenosyl-L-methionine = 5-methyluridine(747) in 23S rRNA + S-adenosyl-L-homocysteine + H(+); uridine(1939) in 23S rRNA + S-adenosyl-L-methionine = 5-methyluridine(1939) in 23S rRNA + S-adenosyl-L-homocysteine + H(+)
- TrmFO, Folate-dependent tRNA-U54 methylase TrmFO/GidA (COG1206; EC 2.1.1.74): LOKVESSMR4R_RS07290 (WP_087212798.1, 451 aa)
  (1) uridine(54) in tRNA + (6R)-5,10-methylene-5,6,7,8-tetrahydrofolate + NADH + H(+) = 5-methyluridine(54) in tRNA + (6S)-5,6,7,8-tetrahydrofolate + NAD(+). (2) uridine(54) in tRNA + (6R)-5,10-methylene-5,6,7,8-tetrahydrofolate + NADPH + H(+) = 5-methyluridine(54) in tRNA + (6S)-5,6,7,8-tetrahydrofolate + NADP(+)
- TrmJ, tRNA-C32,U32 (ribose-2'-O)-methylase TrmJ or a related methyltransferase (COG0565; EC 2.1.1.200): LOKVESSMR4R_RS07160 (WP_087212781.1, 246 aa)
  (1) cytidine(32) in tRNA + S-adenosyl-L-methionine = 2'-O-methylcytidine(32) in tRNA + S-adenosyl-L-homocysteine + H(+). (2) uridine(32) in tRNA + S-adenosyl-L-methionine = 2'-O-methyluridine(32) in tRNA + S-adenosyl-L-homocysteine + H(+)
- CmoB, tRNA-U34 carboxymethyltransferase CmoB (COG0500; EC 2.5.1.-): LOKVESSMR4R_RS11900 (WP_087208666.1, 221 aa)
- CmoM, tRNA-U34 5-carboxymethoxyuridine methylase CmoM (COG2227; EC:2.1.1.-): LOKVESSMR4R_RS07825 (WP_257790141.1, 141 aa), LOKVESSMR4R_RS09490 (WP_087207852.1, 200 aa), LOKVESSMR4R_RS12080 (WP_157898204.1, 494 aa), LOKVESSMR4R_RS14895 (WP_087210000.1, 234 aa), LOKVESSMR4R_RS17600 (WP_087211423.1, 261 aa), LOKVESSMR4R_RS17935 (WP_087211609.1, 230 aa)
- TapT, tRNA-U47 aminocarboxypropyltransferase TapT (COG1187; EC:2.5.1.25): LOKVESSMR4R_RS09975 (WP_087212996.1, 183 aa), LOKVESSMR4R_RS10765 (WP_087208276.1, 274 aa)
  a uridine in tRNA + S-adenosyl-L-methionine = a 3-[(3S)-3-amino-3-carboxypropyl]uridine in tRNA + S-methyl-5'-thioadenosine + H(+)
- TrmR, tRNA 5-hydroxyU34 O-methylase TrmR/YrrM (COG4122; EC 2.1.1.-): LOKVESSMR4R_RS07460 (WP_087207129.1, 215 aa)
- Trm14, tRNA-G6 N2-methylase Trm14 (COG0116; EC 2.1.1.256): LOKVESSMR4R_RS16870 (WP_087211035.1, 366 aa)
  guanosine(6) in tRNA + S-adenosyl-L-methionine = N(2)-methylguanosine(6) in tRNA + S-adenosyl-L-homocysteine + H(+)
- TruA, tRNA-U38,U39,U40 pseudouridine synthase TruA (COG0101; EC 5.4.99.12): LOKVESSMR4R_RS00790 (WP_087205844.1, 257 aa)
  uridine(38/39/40) in tRNA = pseudouridine(38/39/40) in tRNA
- TruB, tRNA-U55 pseudouridine synthase TruB (COG0130; EC 5.4.99.25): LOKVESSMR4R_RS18770 (WP_087212014.1, 301 aa)
  uridine(55) in tRNA = pseudouridine(55) in tRNA
Not found in this genome: MiaE (COG4445), TcdA (COG1179), Bud32 (COG3642), Pcc1 (COG2892), Trm11 (COG1041), CCA1 (COG1746), Cgi121 (COG1617), Gcd14 (COG2519), Pus10 (COG1258), SEN2 (COG1676), Tan1 (COG1818), Thg1 (COG4021), TiaS (COG1571), TmcA (COG1444), TmcAL (COG1323), Trl1 (COG5324), Trm5 (COG2520), Dcm (COG0270), TrmK (COG2384), TrmL (COG0219), TrmN6 (COG4123), TrmO (COG1720), TrmY (COG1901), Trm1 (COG1867), Trm10 (COG2419), TruD (COG0585), Tyw1 (COG0731), Tyw3 (COG1590),  (COG2117)
